Organism: Permianibacter aggregans HW001, genome GCF_009756665.1 (Gammaproteobacteria); 4 of 4 orthologous groups of one pathway present.

- SerA, Phosphoglycerate dehydrogenase (COG0111; EC 1.1.1.95): E2H98_RS02055 (WP_133592857.1, 382 aa), E2H98_RS10475 (WP_232475405.1, 410 aa), E2H98_RS17205 (WP_133586938.1, 309 aa)
  (2R)-3-phosphoglycerate + NAD(+) = 3-phosphooxypyruvate + NADH + H(+)
- SerC, Phosphoserine aminotransferase (COG1932; EC 2.6.1.52): E2H98_RS17265 (WP_133586949.1, 359 aa)
  (1) O-phospho-L-serine + 2-oxoglutarate = 3-phosphooxypyruvate + L-glutamate. (2) 4-(phosphooxy)-L-threonine + 2-oxoglutarate = (R)-3-hydroxy-2-oxo-4-phosphooxybutanoate + L-glutamate
- SerB, Phosphoserine phosphatase (COG0560; EC 3.1.3.3): E2H98_RS07485 (WP_133588345.1, 216 aa), E2H98_RS13425 (WP_133591663.1, 313 aa)
  (1) O-phospho-L-serine + H2O = L-serine + phosphate. (2) O-phospho-D-serine + H2O = D-serine + phosphate
- GlyA, Glycine/serine hydroxymethyltransferase (COG0112; EC 2.1.2.1): E2H98_RS05340 (WP_133590874.1, 417 aa)
  (6R)-5,10-methylene-5,6,7,8-tetrahydrofolate + glycine + H2O = (6S)-5,6,7,8-tetrahydrofolate + L-serine

Pathway or system: Serine biosynthesis.
